Abscisic acid homeostasis

Organism: Phoenix dactylifera
Source: Plant Reactome R-PDA-9608520; GO: abscisic acid homeostasis (GO:1902265)

Inferred computationally, by protein orthology, from the curated rice pathway; names of forms and residue numbers follow that pathway's proteins.

Parent pathway: Hormone signaling, transport, and metabolism
Child pathways:
- Abscisic acid biosynthesis

Genes (sub-pathways included) (5): PDK_30s1020241g002, PDK_30s727951g001, PDK_30s760281g002, PDK_30s807021g003, PDK_30s859721g002